Regulon: LOC103841411 targets
Species: Brassica rapa
Database: PlantRegMap

Genes with the motif in their promoter (339):
LOC103859688, LOC103839744, LOC103831215, LOC103854046, LOC103874469, TRNAV-CAC, LOC103851670, LOC103872634, LOC103867352, LOC103857261, LOC103855646, LOC103838791, LOC103866195, LOC103828582, LOC103862402, LOC103838300, LOC103836110, LOC103828053, LOC103863410, LOC103857237, LOC103847863, LOC103840632, LOC103844731, LOC103851640, LOC103838220,
LOC103857691, LOC103845706, LOC103828403, LOC103836274, LOC103836413, LOC103840720, LOC103867914, LOC103859551, LOC103832462, LOC103828862, LOC103850379, LOC103875085, LOC103842328, LOC103834166, LOC103840275, LOC103833187, LOC103832393, LOC103869640, LOC103828482, LOC103832970, LOC103828841, LOC103837926, LOC103866880, LOC103832372, LOC103847692,
LOC103831204, LOC103850350, LOC103858258, LOC103862923, LOC103837797, LOC103870114, LOC103832347, LOC103852609, LOC103860414, LOC103874622, LOC103858067, LOC103830858, LOC103855786, LOC103835217, LOC103844278, LOC103830279, LOC103868030, LOC103829092, LOC103837881, LOC103859721, LOC103875181, LOC103842696, LOC103838014, LOC103873402, LOC103842582,
LOC103850933, LOC103846161, LOC103841928, LOC103838347, LOC103866749, LOC103839327, LOC103859396, LOC103873515, LOC103862507, LOC103860141, LOC103850201, LOC103852175, LOC103843248, LOC103873815, LOC103841345, LOC103857603, LOC103871122, LOC103865999, LOC103846917, LOC103845223, LOC103838144, LOC103839116, LOC103836155, LOC103867109, LOC103842245,
LOC103851179, LOC103873148, LOC103849442, LOC103847180, LOC103844016, LOC103872740, LOC103827851, LOC103866329, LOC103866874, LOC103853378, LOC103872378, LOC103846497, LOC103867782, LOC103868089, LOC103841025, TRNAD-GUC, LOC103833096, LOC103865130, LOC103855304, LOC103861118, LOC103836819, LOC103843197, LOC103840699, LOC103852622, LOC103866760,
LOC103843517, LOC103831902, LOC103844348, LOC103830144, LOC103828902, LOC103836652, LOC103831319, LOC103862025, LOC103845070, LOC103837368, LOC103854764, LOC103848241, LOC103844220, LOC103845928, LOC103871559, LOC103866325, LOC103844095, LOC103872353, LOC103858411, LOC103844103, TRNAA-AGC, LOC103846612, TRNAT-AGU, LOC103837227, LOC103831409,
LOC103828810, LOC103831789, LOC103849788, LOC103828102, LOC103835807, LOC103828242, LOC103871289, LOC103842865, LOC103834576, LOC103840865, LOC103840977, LOC103871594, LOC103828123, LOC103850785, LOC103861765, LOC103852573, LOC103829199, LOC103857441, LOC103831900, LOC103833095, LOC103833708, LOC103861575, LOC103843249, LOC103833273, LOC103860602,
LOC103866878, LOC103872579, LOC103852137, LOC103844696, LOC103850109, LOC103832626, LOC103840095, LOC103850465, LOC103844923, LOC103866644, LOC103836248, LOC103865509, LOC103863478, LOC103847933, LOC103857576, LOC103861282, LOC103842088, LOC103839028, LOC103843449, LOC103843147, LOC103851199, TRNAP-CGG, LOC103863453, LOC103845137, LOC103857201,
LOC103865207, LOC103831609, LOC103864608, LOC103841850, LOC103838131, LOC103857930, LOC103848964, LOC103854504, LOC103858263, LOC103833108, LOC103846474, LOC103874596, LOC103853539, LOC103843385, LOC103837813, LOC103845708, LOC103831756, LOC103839604, LOC103854182, LOC103835403, LOC103866667, LOC103871127, TRNAG-CCC, LOC103844429, LOC103868031,
LOC103859687, LOC103866000, LOC103836754, LOC103844463, LOC103833980, LOC103863325, LOC103863087, LOC103847274, LOC103830859, LOC103841583, LOC103857710, LOC103866185, LOC103837052, LOC103848711, LOC103836242, LOC103869580, LOC103845408, LOC103855647, LOC103834544, LOC103866879, LOC103842480, LOC103868572, LOC103859344, LOC103857685, LOC103828883,
LOC103871173, LOC103866654, LOC103841150, LOC103847690, LOC103858353, LOC103853735, LOC103859421, LOC103874193, LOC103828569, LOC103875160, LOC103848416, LOC103860481, LOC103840631, LOC103827805, LOC103859070, LOC103863720, LOC103869345, LOC103835491, LOC103871525, LOC103868664, LOC103839782, LOC103874909, LOC103865992, LOC103845217, LOC103841364,
LOC103875139, LOC103831762, LOC103832655, LOC103863838, LOC103852020, LOC103855940, LOC103838721, LOC103861400, LOC103839731, LOC103851871, LOC103828645, LOC103873840, LOC103861304, LOC103871689, LOC103852195, LOC103828106, LOC103836454, LOC103869139, LOC103848324, LOC103865369, LOC103868207, LOC103846106, LOC103850414, LOC103858313, LOC103834142,
LOC103866130, LOC103871994, LOC103874515, LOC103863633, LOC103873689, LOC103848369, LOC103833735, TRNAL-CAA, LOC103835555, LOC103870772, LOC103847655, LOC103866225, LOC103842644, LOC103840636, LOC103874907, LOC103862291, LOC103845522, LOC103845031, LOC103834325, LOC103834204, LOC103852382, LOC103848037, LOC103851338, LOC103847653, LOC103830590,
LOC103828309, LOC103846946, LOC103830927, LOC103848584, LOC103860803, LOC103858558, LOC103856836, LOC103839216, LOC103863109, LOC103833049, LOC103837416, LOC103872817, LOC103874373, LOC103845051
